L-tryptophan biosynthesis in Marinilabilia rubra

Class: Amino-acid biosynthesis. Proteins placed by automatic annotation (unreviewed entries).

Sub-pathway: L-tryptophan from chorismate
Step 2 of 5: anthranilate phosphoribosyltransferase (EC 2.4.2.18). Genes: trpD (DDZ16_01795, A0A2U2BDU6)
  N-(5-phospho-beta-D-ribosyl)anthranilate + diphosphate = 5-phospho-alpha-D-ribose 1-diphosphate + anthranilate [RHEA:11768]
Step 3 of 5: phosphoribosylanthranilate isomerase (EC 5.3.1.24). Genes: trpF (DDZ16_01785, A0A2U2BDY2)
  N-(5-phospho-beta-D-ribosyl)anthranilate = 1-(2-carboxyphenylamino)-1-deoxy-D-ribulose 5-phosphate [RHEA:21540]
Step 4 of 5: indole-3-glycerol-phosphate synthase (EC 4.1.1.48). Genes: DDZ16_01790 (A0A2U2BDV1)
  1-(2-carboxyphenylamino)-1-deoxy-D-ribulose 5-phosphate + H(+) = (1S,2R)-1-C-(indol-3-yl)glycerol 3-phosphate + CO2 + H2O [RHEA:23476]
Step 5 of 5: tryptophan synthase (EC 4.2.1.20). Genes: trpB (DDZ16_16210, A0A2U2B5G7), trpB (DDZ16_01780, A0A2U2BDU4), trpA (DDZ16_01775, A0A2U2BDV4)
  (1S,2R)-1-C-(indol-3-yl)glycerol 3-phosphate + L-serine = D-glyceraldehyde 3-phosphate + L-tryptophan + H2O [RHEA:10532]
